Pathway: Glutathione metabolism - Danaus plexippus (monarch butterfly)
KEGG pathway dpl00480
Organism: Danaus plexippus (monarch butterfly) (Eukaryotes > Animals > Insects > Lepidoptera)
Genes are placed on KEGG's reference pathway by orthology. The organism may not use every step.
Class: Metabolism > Metabolism of other amino acids

## Glutathione biosynthesis, glutamate => glutathione (module M00118, partly present)
1) L-Glutamate => gamma-L-Glutamyl-L-cysteine. ATP + L-Glutamate + L-Cysteine <=> ADP + Orthophosphate + gamma-L-Glutamyl-L-cysteine (R00894, EC 6.3.2.2). Catalysed by glutamate---cysteine ligase catalytic subunit: KGM_204308.
2) gamma-L-Glutamyl-L-cysteine => Glutathione. ATP + gamma-L-Glutamyl-L-cysteine + Glycine <=> ADP + Orthophosphate + Glutathione (R00497, EC 6.3.2.3). Catalysed by glutathione synthase: KGM_215524.

## Further reactions
- gamma-L-Glutamyl-L-cysteine => L-Cysteine + 5-Oxoproline. gamma-L-Glutamyl-L-cysteine <=> 5-Oxoproline + L-Cysteine (R02743, EC 4.3.2.9). Catalysed by gamma-glutamylcyclotransferase: KGM_215638, KGM_215639, KGM_215777.
- 5-Oxoproline => L-Glutamate. ATP + 5-Oxoproline + 2 H2O <=> ADP + Orthophosphate + L-Glutamate (R00251, EC 3.5.2.9). Catalysed by 5-oxoprolinase (ATP-hydrolysing): KGM_212235.
- Glutathione => Cys-Gly + L-Glutamate. Glutathione + H2O <=> Cys-Gly + L-Glutamate (R00494, EC 3.4.19.13). Catalysed by gamma-glutamyltranspeptidase / glutathione hydrolase: KGM_211049; gamma-glutamyltranspeptidase / glutathione hydrolase / leukotriene-C4 hydrolase: KGM_206443, KGM_207739.
- Cys-Gly => Glycine + L-Cysteine. Cys-Gly + H2O <=> L-Cysteine + Glycine (R00899, EC 3.4.11.1, 3.4.11.2). Catalysed by leucyl aminopeptidase: KGM_210662A; aminopeptidase N: KGM_200548, KGM_200549B, KGM_209792, KGM_209793, KGM_209834, KGM_209835, KGM_209836; cytosol aminopeptidase: KGM_209137.
- Glutathione + L-Amino acid => (5-L-Glutamyl)-L-amino acid + Cys-Gly. Glutathione + L-Amino acid <=> Cys-Gly + (5-L-Glutamyl)-L-amino acid (R01262, EC 2.3.2.2). Catalysed by gamma-glutamyltranspeptidase / glutathione hydrolase: KGM_211049; gamma-glutamyltranspeptidase / glutathione hydrolase / leukotriene-C4 hydrolase: KGM_206443, KGM_207739.
- (5-L-Glutamyl)-L-amino acid <=> 5-Oxoproline + L-Amino acid (R03749, EC 4.3.2.9). Catalysed by gamma-glutamylcyclotransferase: KGM_215638, KGM_215639, KGM_215777.
- Glutathione => Glutathione disulfide. Insulin + 2 Glutathione <=> Reduced insulin + Glutathione disulfide (R02824, EC 1.8.4.2). Catalysed by protein-disulfide reductase (glutathione): KGM_207330.
- Glutathione => Glutathione disulfide. Lipid hydroperoxide + 2 Glutathione <=> Lipid + Glutathione disulfide + 2 H2O (R03167, EC 1.11.1.12). Catalysed by phospholipid-hydroperoxide glutathione peroxidase: KGM_202360, KGM_212277.
- RX + Glutathione => R-S-Glutathione. RX + Glutathione <=> Halide + R-S-Glutathione (R03522, EC 2.5.1.18). Catalysed by glutathione S-transferase: KGM_200212, KGM_200213, KGM_202622A, KGM_204831, KGM_207576, KGM_207703, KGM_208235, KGM_208312, KGM_209578, KGM_210477, KGM_210488, KGM_213590, KGM_213591, KGM_215101; prostaglandin-H2 D-isomerase / glutathione transferase: KGM_201020, KGM_201021, KGM_201022, KGM_210686, KGM_210687, KGM_214564.
- R-S-Glutathione => R-S-Cysteinylglycine + L-Glutamate. R-S-Glutathione + H2O <=> R-S-Cysteinylglycine + L-Glutamate (R03916, EC 2.3.2.2). Catalysed by gamma-glutamyltranspeptidase / glutathione hydrolase: KGM_211049; gamma-glutamyltranspeptidase / glutathione hydrolase / leukotriene-C4 hydrolase: KGM_206443, KGM_207739.
- R-S-Cysteinylglycine => S-Substituted L-cysteine + Glycine. R-S-Cysteinylglycine + H2O <=> S-Substituted L-cysteine + Glycine (R04951, EC 3.4.11.1, 3.4.11.2). Catalysed by leucyl aminopeptidase: KGM_210662A; aminopeptidase N: KGM_200548, KGM_200549B, KGM_209792, KGM_209793, KGM_209834, KGM_209835, KGM_209836; cytosol aminopeptidase: KGM_209137.
- Glutathione => Glutathione disulfide. Protein dithiol + Glutathione disulfide <=> Protein disulfide + 2 Glutathione (R03915, EC 1.8.4.2). Catalysed by protein-disulfide reductase (glutathione): KGM_207330.
- Glutathione <=> Cys-Gly + 5-Oxoproline (R11861, EC 4.3.2.7). Catalysed by glutathione-specific gamma-glutamylcyclotransferase: KGM_200945.
- Glutathione => Glutathione disulfide. 2 Glutathione + ROOH <=> Glutathione disulfide + H2O + ROH (R12578, EC 1.11.1.27). Catalysed by peroxiredoxin 6: KGM_203316.
- Spermidine => Spermine. S-Adenosylmethioninamine + Spermidine <=> 5'-Methylthioadenosine + Spermine (R02869, EC 2.5.1.22). Catalysed by spermine synthase: KGM_210067.
- Tryparedoxin => Tryparedoxin disulfide. 2'-Deoxyribonucleoside diphosphate + Tryparedoxin disulfide + H2O <=> Ribonucleoside diphosphate + Tryparedoxin (R08363, EC 1.17.4.1). Catalysed by ribonucleoside-diphosphate reductase subunit M1: KGM_213673; ribonucleoside-diphosphate reductase subunit M2: KGM_202217.
- Trypanothione => Trypanothione disulfide. 2'-Deoxyribonucleoside diphosphate + Trypanothione disulfide + H2O <=> Ribonucleoside diphosphate + Trypanothione (R08364, EC 1.17.4.1). Catalysed by ribonucleoside-diphosphate reductase subunit M1: KGM_213673; ribonucleoside-diphosphate reductase subunit M2: KGM_202217.
- NADP+ => NADPH. Isocitrate + NADP+ <=> 2-Oxoglutarate + CO2 + NADPH + H+ (R00267, EC 1.1.1.42). Catalysed by isocitrate dehydrogenase: KGM_204316, KGM_212995.
- NADP+ => NADPH. 6-Phospho-D-gluconate + NADP+ <=> D-Ribulose 5-phosphate + CO2 + NADPH + H+ (R01528, EC 1.1.1.44). Catalysed by 6-phosphogluconate dehydrogenase: KGM_203400.
- NADP+ => NADPH. beta-D-Glucose 6-phosphate + NADP+ <=> D-Glucono-1,5-lactone 6-phosphate + NADPH + H+ (R02736, EC 1.1.1.363, 1.1.1.49). Catalysed by glucose-6-phosphate 1-dehydrogenase: KGM_214247.
- L-Ornithine => Putrescine. L-Ornithine <=> Putrescine + CO2 (R00670, EC 4.1.1.17). Catalysed by ornithine decarboxylase: KGM_203555B, KGM_209335, KGM_209337.
- Putrescine => Spermidine. S-Adenosylmethioninamine + Putrescine <=> 5'-Methylthioadenosine + Spermidine (R01920, EC 2.5.1.16). Catalysed by spermidine synthase: KGM_205115.
- Cadaverine => Aminopropylcadaverine. S-Adenosylmethioninamine + Cadaverine <=> 5'-Methylthioadenosine + Aminopropylcadaverine (R08359, EC 2.5.1.16). Catalysed by spermidine synthase: KGM_205115.
